Streptococcus mutans S1
=======================

Carbohydrate-active enzymes of this genome, by CAZy family (locus or protein name [GenBank protein]).
Taxonomy ID: 1309
Lineage: cellular organisms; Bacteria; Bacillati; Bacillota; Bacilli; Lactobacillales; Streptococcaceae; Streptococcus
Glycoside Hydrolases (GH) in 26 proteins; GlycosylTransferases (GT) in 20 proteins; Carbohydrate Esterases (CE) in 2 proteins; Carbohydrate-Binding Modules (CBM) in 7 proteins

GH1 (4): HB752_02155 [QIQ99597.1]; HB752_04240 (AscB) [QIQ99988.1]; HB752_04810 [QIR00098.1]; HB752_02645 (LacG) [QIQ99690.1]
GH8 (1): HB752_02900 [QIQ99740.1]
GH13 (4): HB752_05230 (GtfA) [QIR00175.1]; HB752_05220 [QIR00173.1]; HB752_09970 (TreC) [QIR01001.1]; HB752_02205 [QIQ99607.1]
GH23 (1): HB752_04335 [QIR00006.1]
GH25 (2): HB752_06030 [QIR00322.1]; HB752_06110 [QIR00338.1]
GH31 (1): HB752_08845 [QIR00823.1]
GH32 (2): HB752_00945 [QIQ99396.1]; HB752_08960 [QIR00843.1]
GH66 (1): HB752_09955 [QIR00998.1]
GH68 (1): HB752_10070 [QIR01018.1]
GH70 (2): HB752_05130 [QIR00155.1]; HB752_04715 [QIR00080.1]
GH73 (1): HB752_08970 [QIR00845.1]
GH77 (1): HB752_02310 (MalQ) [QIQ99625.1]
GHnc (2): HB752_09485 [QIR00918.1]; HB752_00890 [QIQ99386.1]
GT1 (1): HB752_01135 [QIQ99430.1]
GT2 (6): HB752_02895 [QIQ99739.1]; HB752_09835 [QIR00978.1]; HB752_05460 [QIR00214.1]; HB752_05485 [QIR00219.1]; HB752_05500 [QIR00222.1]; HB752_05465 [QIR00215.1]
GT4 (3): HB752_05505 [QIR00223.1]; HB752_02215 [QIQ99609.1]; HB752_02210 [QIQ99608.1]
GT5 (1): HB752_02435 (GlgA) [QIQ99650.1]
GT8 (1): HB752_04595 [QIR00057.1]
GT28 (1): HB752_06735 [QIR00457.1]
GT35 (2): HB752_02315 [QIQ99626.1]; HB752_02440 [QIQ99651.1]
GT51 (3): HB752_07120 [QIR00529.1]; HB752_00065 [QIQ99236.1]; HB752_00260 [QIQ99268.1]
GT119 (2): HB752_06010 [QIR00318.1]; HB752_03390 [QIQ99830.1]
CE4 (1): HB752_06435 [QIR00397.1]
CE9 (1): HB752_07250 (NagA) [QIR00555.1]
CBM41+CBM48+GH13 (1): HB752_02415 (PulA) [QIQ99646.1]
CBM48+GH13 (1): HB752_02420 (GlgB) [QIQ99647.1]
CBM50 (3): HB752_07575 [QIR00613.1]; HB752_09480 [QIR00917.1]; HB752_05740 [QIR00267.1]
CBM66+GH32+CBM66 (1): HB752_08965 [QIR00844.1]